One subsystem of EMBL GEMs Clostridium cellulosi, a genome-scale metabolic model of Clostridium cellulosi: 9 reactions and 10 genes.
The model file names no subsystems; reactions are grouped by the subsystem or pathway that their identifiers have in BiGG, VMH, KEGG or MetaCyc, so a group may be only a fragment of its pathway.

- 2-Dehydro-3-deoxy-D-gluconate 6-phosphate => Glyceraldehyde 3-phosphate + Pyruvate in the cytosol. 2-dehydro-3-deoxy-phosphogluconate aldolase (EC 4.1.2.55), encoded by WP_045085301.1.
- Glyceraldehyde 3-phosphate + Sedoheptulose 7-phosphate <=> D-Erythrose 4-phosphate + D-Fructose 6-phosphate in the cytosol. Transaldolase (EC 2.2.1.2), encoded by WP_034839666.1.
- Sedoheptulose 1,7-bisphosphate <=> Dihydroxyacetone phosphate + D-Erythrose 4-phosphate in the cytosol. Sedoheptulose 1,7-bisphosphate D-glyceraldehyde-3-phosphate-lyase (EC 4.1.2.13), no gene assigned.
- D-Erythrose 4-phosphate + D-Xylulose 5-phosphate <=> D-Fructose 6-phosphate + Glyceraldehyde 3-phosphate in the cytosol. Transketolase (EC 2.2.1.1), encoded by (WP_034839692.1 and WP_034839693.1) or (WP_034841677.1 and WP_034841679.1).
- Alpha-D-Ribose 5-phosphate + D-Xylulose 5-phosphate <=> Glyceraldehyde 3-phosphate + Sedoheptulose 7-phosphate in the cytosol. Transketolase (EC 2.2.1.1), encoded by (WP_034839692.1 and WP_034839693.1) or (WP_034841677.1 and WP_034841679.1).
- ATP + Sedoheptulose 7-phosphate => ADP + H+ + Sedoheptulose 1,7-bisphosphate in the cytosol. Phosphofructokinase (s7p) (EC 2.7.1.11), encoded by WP_045085454.1.
- D-Glucose 6-phosphate <=> Beta D glucose 6 phosphate in the cytosol. Glucose 6 phosphate isomerase (EC 5.3.1.9), encoded by WP_045085621.1.
- Alpha-D-Ribose 5-phosphate <=> D-Ribulose 5-phosphate in the cytosol. Ribose-5-phosphate isomerase (EC 5.3.1.6), encoded by WP_034837139.1.
- D-Ribulose 5-phosphate <=> D-Xylulose 5-phosphate in the cytosol. Ribulose 5-phosphate 3-epimerase (EC 5.1.3.1), encoded by WP_045085812.1.

Subsystem: Pentose phosphate pathway